One subsystem of AGORA2 Selenomonas flueggei ATCC 43531, a genome-scale metabolic model of Selenomonas flueggei ATCC 43531, version 2.01: 236 reactions.

1. meso-2,6-Diaminoheptanedioate diffusion extracellular to periplasm
   meso-2,6-Diaminoheptanedioate [extracellular space] <=> meso-2,6-Diaminoheptanedioate [periplasm]

2. M-diaminopimelic acid ABC transport, periplasmatic
   meso-2,6-Diaminoheptanedioate [periplasm] + ATP [cytosol] + H2O [cytosol] => meso-2,6-Diaminoheptanedioate [cytosol] + ADP [cytosol] + H+ [cytosol] + phosphate [cytosol]

3. 7-Aminoclonazepam diffusion extracellular to periplasm
   7-Aminoclonazepam [extracellular space] <=> 7-Aminoclonazepam [periplasm]

4. 7-Aminoclonazepam transport, reversible, hypothetical reaction, periplasmatic
   7-Aminoclonazepam [periplasm] <=> 7-Aminoclonazepam [cytosol]

5. N-acetyl-D-glucosamine diffusion extracellular to periplasm
   N-acetyl-D-glucosamine [extracellular space] <=> N-acetyl-D-glucosamine [periplasm]

6. N-Acetyl-D-glucosamine transport via PEP:Pyr PTS, periplasmatic
   N-acetyl-D-glucosamine [periplasm] + Phosphoenolpyruvate [cytosol] => N-acetyl-D-glucosamine 6-phosphate(2-) [cytosol] + Pyruvate [cytosol]

7. acetate diffusion extracellular to periplasm
   Acetate [extracellular space] <=> Acetate [periplasm]

8. acetate transporter, periplasmatic
   Acetate [periplasm] <=> Acetate [cytosol]

9. Adenosylcobalamin diffusion extracellular to periplasm
   Adenosylcobalamin [extracellular space] <=> Adenosylcobalamin [periplasm]

10. Adenosylcobalamin transport via ABC system, periplasmatic
   Adenosylcobalamin [periplasm] + ATP [cytosol] + H2O [cytosol] => Adenosylcobalamin [cytosol] + ADP [cytosol] + H+ [cytosol] + phosphate [cytosol]

11. 2-Oxoglutarate diffusion extracellular to periplasm
   2-Oxoglutarate [extracellular space] <=> 2-Oxoglutarate [periplasm]

12. 2-oxoglutarate reversible transport via symport, periplasmatic
   2-Oxoglutarate [periplasm] + H+ [periplasm] <=> 2-Oxoglutarate [cytosol] + H+ [cytosol]

13. L-alanyl-L-aspartate diffusion extracellular to periplasm
   L-alanyl-L-aspartate [extracellular space] <=> L-alanyl-L-aspartate [periplasm]

14. L-alanyl-L-aspartate transport via ABC system, periplasmatic
   L-alanyl-L-aspartate [periplasm] + ATP [cytosol] + H2O [cytosol] => ADP [cytosol] + L-alanyl-L-aspartate [cytosol] + H+ [cytosol] + phosphate [cytosol]

15. L-alanyl-L-glutamine diffusion extracellular to periplasm
   L-alanyl-L-glutamine [extracellular space] <=> L-alanyl-L-glutamine [periplasm]

16. L-alanyl-L-glutamine transport via ABC system, periplasmatic
   L-alanyl-L-glutamine [periplasm] + ATP [cytosol] + H2O [cytosol] => ADP [cytosol] + L-alanyl-L-glutamine [cytosol] + H+ [cytosol] + phosphate [cytosol]

17. L-alanyl-L-glutamate diffusion extracellular to periplasm
   L-alanyl-L-glutamate [extracellular space] <=> L-alanyl-L-glutamate [periplasm]

18. L-alanyl-L-glutamate transport via ABC system, periplasmatic
   L-alanyl-L-glutamate [periplasm] + ATP [cytosol] + H2O [cytosol] => ADP [cytosol] + L-alanyl-L-glutamate [cytosol] + H+ [cytosol] + phosphate [cytosol]

19. L-alanylglycine diffusion extracellular to periplasm
   L-alanylglycine [extracellular space] <=> L-alanylglycine [periplasm]

20. L-alanylglycine transport via ABC system, periplasmatic
   L-alanylglycine [periplasm] + ATP [cytosol] + H2O [cytosol] => ADP [cytosol] + L-alanylglycine [cytosol] + H+ [cytosol] + phosphate [cytosol]

21. L-alanyl-L-histidine diffusion extracellular to periplasm
   L-alanyl-L-histidine [extracellular space] <=> L-alanyl-L-histidine [periplasm]

22. L-alanyl-L-histidine transport via ABC system, periplasmatic
   L-alanyl-L-histidine [periplasm] + ATP [cytosol] + H2O [cytosol] => ADP [cytosol] + L-alanyl-L-histidine [cytosol] + H+ [cytosol] + phosphate [cytosol]

23. L-alanyl-L-leucine diffusion extracellular to periplasm
   L-alanyl-L-leucine [extracellular space] <=> L-alanyl-L-leucine [periplasm]

24. L-alanyl-L-leucine transport via ABC system, periplasmatic
   L-alanyl-L-leucine [periplasm] + ATP [cytosol] + H2O [cytosol] => ADP [cytosol] + L-alanyl-L-leucine [cytosol] + H+ [cytosol] + phosphate [cytosol]

25. L-alanyl-L-threonine diffusion extracellular to periplasm
   L-alanyl-L-threonine [extracellular space] <=> L-alanyl-L-threonine [periplasm]

26. L-alanyl-L-threonine transport via ABC system, periplasmatic
   L-alanyl-L-threonine [periplasm] + ATP [cytosol] + H2O [cytosol] => ADP [cytosol] + L-alanyl-L-threonine [cytosol] + H+ [cytosol] + phosphate [cytosol]

27. L-alanine diffusion extracellular to periplasm
   L-alanine [extracellular space] <=> L-alanine [periplasm]

28. Alanine-Sodium symporter, periplasmatic
   L-alanine [periplasm] + Sodium [periplasm] <=> L-alanine [cytosol] + Sodium [cytosol]

29. Allantoin diffusion extracellular to periplasm
   Allantoin [extracellular space] <=> Allantoin [periplasm]

30. Allatoin transport in via proton symport, periplasmatic
   Allantoin [periplasm] + H+ [periplasm] <=> Allantoin [cytosol] + H+ [cytosol]

31. 7-Amino Nitrozepam diffusion extracellular to periplasm
   7-Amino Nitrozepam [extracellular space] <=> 7-Amino Nitrozepam [periplasm]

32. 7-Amino Nitrozepam transport, reversible, hypothetical reaction, periplasmatic
   7-Amino Nitrozepam [periplasm] <=> 7-Amino Nitrozepam [cytosol]

33. Arbutin diffusion extracellular to periplasm
   Arbutin [extracellular space] <=> Arbutin [periplasm]

34. arbutin transport via PEP:Pyr PTS, periplasmatic
   Arbutin [periplasm] + Phosphoenolpyruvate [cytosol] => Arbutin 6-phosphate [cytosol] + Pyruvate [cytosol]

35. L-asparagine diffusion extracellular to periplasm
   L-asparagine [extracellular space] <=> L-asparagine [periplasm]

36. L-asparagine reversible transport via proton symport, periplasmatic
   L-asparagine [periplasm] + H+ [periplasm] <=> L-asparagine [cytosol] + H+ [cytosol]

37. Biotin diffusion extracellular to periplasm
   Biotin [extracellular space] <=> Biotin [periplasm]

38. Biotin transport via ABC system, periplasmatic
   ATP [cytosol] + Biotin [periplasm] + H2O [cytosol] => ADP [cytosol] + Biotin [cytosol] + H+ [cytosol] + phosphate [cytosol]

39. calcium(2+) diffusion extracellular to periplasm, EC 3.6.3.8
   calcium(2+) [extracellular space] <=> calcium(2+) [periplasm]

40. Calcium transport via proton antiport, irreversible, periplasmatic
   calcium(2+) [periplasm] + H+ [cytosol] => calcium(2+) [cytosol] + H+ [periplasm]

41. Cob(I)alamin diffusion extracellular to periplasm
   Cob(I)alamin [extracellular space] <=> Cob(I)alamin [periplasm]

42. Cob(1)alamin transport via ABC system, periplasmatic, EC 3.6.3.33
   ATP [cytosol] + Cob(I)alamin [periplasm] + H2O [cytosol] => ADP [cytosol] + Cob(I)alamin [cytosol] + H+ [cytosol] + phosphate [cytosol]

43. Cob(II)alamin diffusion extracellular to periplasm
   Cob(II)alamin [extracellular space] <=> Cob(II)alamin [periplasm]

44. Cob(II)alamin transport via ABC system, periplasmatic
   ATP [cytosol] + Cob(II)alamin [periplasm] + H2O [cytosol] => ADP [cytosol] + Cob(II)alamin [cytosol] + H+ [cytosol] + phosphate [cytosol]

45. cadmium transport out via ABC system, periplasmatic
   ATP [cytosol] + Cadmium [cytosol] + H2O [cytosol] => ADP [cytosol] + Cadmium [periplasm] + H+ [cytosol] + phosphate [cytosol]

46. Cadmium diffusion extracellular to periplasm
   Cadmium [extracellular space] <=> Cadmium [periplasm]

47. L-cysteinylglycine diffusion extracellular to periplasm
   L-cysteinylglycine [extracellular space] <=> L-cysteinylglycine [periplasm]

48. L-cysteinylglycine transport via ABC system, periplasmatic
   ATP [cytosol] + L-cysteinylglycine [periplasm] + H2O [cytosol] => ADP [cytosol] + L-cysteinylglycine [cytosol] + H+ [cytosol] + phosphate [cytosol]

49. Chloramphenicol diffusion extracellular to periplasm
   Chloramphenicol [extracellular space] <=> Chloramphenicol [periplasm]

50. Chloramphenicol transport, reversible, hypothetical reaction, periplasmatic
   Chloramphenicol [periplasm] <=> Chloramphenicol [cytosol]

51. Chloride diffusion extracellular to periplasm
   Chloride [extracellular space] <=> Chloride [periplasm]

52. Major Facilitator(MFS) TCDB:2.A.1.14.6, periplasmatic
   Chloride [periplasm] <=> Chloride [cytosol]

53. carbon dioxide diffusion extracellular to periplasm
   CO2 [extracellular space] <=> CO2 [periplasm]

54. CO2 Transporter via Diffusion, periplasmatic
   CO2 [periplasm] <=> CO2 [cytosol]

55. Co2+ diffusion extracellular to periplasm
   Co2+ [extracellular space] <=> Co2+ [periplasm]

56. cobalt transport in/out via permease (no H+), periplasmatic
   Co2+ [cytosol] <=> Co2+ [periplasm]

57. cytosine diffusion extracellular to periplasm
   cytosine [extracellular space] <=> cytosine [periplasm]

58. cytosine transport inout via proton symporter, periplasmatic
   cytosine [periplasm] + H+ [periplasm] <=> cytosine [cytosol] + H+ [cytosol]

59. Cu2+ diffusion extracellular to periplasm
   Cu2+ [extracellular space] <=> Cu2+ [periplasm]

60. Copper transport via ABC system, periplasmatic
   ATP [cytosol] + Cu2+ [periplasm] + H2O [cytosol] => ADP [cytosol] + Cu2+ [cytosol] + H+ [cytosol] + phosphate [cytosol]

61. Copper export via ATPase, periplasmatic
   ATP [cytosol] + Cu2+ [cytosol] + H2O [cytosol] => ADP [cytosol] + Cu2+ [periplasm] + H+ [cytosol] + phosphate [cytosol]

62. Clonazepam diffusion extracellular to periplasm
   Clonazepam [extracellular space] <=> Clonazepam [periplasm]

63. Clonazepam transport, reversible, hypothetical reaction, periplasmatic
   Clonazepam [periplasm] <=> Clonazepam [cytosol]

64. laurate diffusion extracellular to periplasm
   laurate [extracellular space] <=> laurate [periplasm]

65. Fatty acid (dodecanoate) transport via facilitated irreversible diffusion, periplasmatic
   laurate [periplasm] <=> laurate [cytosol]

66. Gemcitabine diffusion extracellular to periplasm
   Gemcitabine [extracellular space] <=> Gemcitabine [periplasm]

67. Gemcitabine (2,2-difluorodeoxycytidine) Purine nucleoside ABC transporter, periplasmatic
   ATP [cytosol] + Gemcitabine [periplasm] + H2O [cytosol] => ADP [cytosol] + Gemcitabine [cytosol] + H+ [cytosol] + phosphate [cytosol]

68. 2,2-Difluorodeoxyuridine export, periplasmatic
   2,2-Difluorodeoxyuridine [cytosol] => 2,2-Difluorodeoxyuridine [periplasm]

69. 2,2-Difluorodeoxyuridine diffusion extracellular to periplasm
   2,2-Difluorodeoxyuridine [extracellular space] <=> 2,2-Difluorodeoxyuridine [periplasm]

70. Fe2+ diffusion extracellular to periplasm
   Fe2+ [extracellular space] <=> Fe2+ [periplasm]

71. iron (II) transport via ABC system, periplasmatic
   ATP [cytosol] + Fe2+ [periplasm] + H2O [cytosol] => ADP [cytosol] + Fe2+ [cytosol] + H+ [cytosol] + phosphate [cytosol]

72. Fe3+ diffusion extracellular to periplasm
   Fe3+ [extracellular space] <=> Fe3+ [periplasm]

73. iron (III) transport via ABC system, periplasmatic, EC 3.6.3.30
   ATP [cytosol] + Fe3+ [periplasm] + H2O [cytosol] => ADP [cytosol] + Fe3+ [cytosol] + H+ [cytosol] + phosphate [cytosol]

74. Folate diffusion extracellular to periplasm
   Folate [extracellular space] <=> Folate [periplasm]

75. FOLt, periplasmatic
   Folate [periplasm] + H+ [periplasm] <=> Folate [cytosol] + H+ [cytosol]

76. Formate diffusion extracellular to periplasm
   Formate [extracellular space] <=> Formate [periplasm]

77. formate transport via diffusion, periplasmatic
   Formate [periplasm] <=> Formate [cytosol]

78. D-Fructose diffusion extracellular to periplasm
   D-Fructose [extracellular space] <=> D-Fructose [periplasm]

79. D-fructose transport via PEP:Pyr PTS, periplasmatic
   D-Fructose [periplasm] + Phosphoenolpyruvate [cytosol] => D-Fructose 1-phosphate [cytosol] + Pyruvate [cytosol]

80. Fumarate diffusion extracellular to periplasm
   Fumarate [extracellular space] <=> Fumarate [periplasm]

81. fumarate reversible transport via symport, periplasmatic
   Fumarate [periplasm] + H+ [periplasm] <=> Fumarate [cytosol] + H+ [cytosol]

82. galactitol diffusion extracellular to periplasm
   galactitol [extracellular space] <=> galactitol [periplasm]

83. Galactitol transport via PEP:Pyr PTS, periplasmatic
   galactitol [periplasm] + Phosphoenolpyruvate [cytosol] => Galactitol 1-phosphate [cytosol] + Pyruvate [cytosol]

84. D-Galactose diffusion extracellular to periplasm
   D-Galactose [extracellular space] <=> D-Galactose [periplasm]

85. Galactose Transport (Uniport), periplasmatic
   D-Galactose [periplasm] <=> D-Galactose [cytosol]

86. D-Glucosamine diffusion extracellular to periplasm
   D-Glucosamine [extracellular space] <=> D-Glucosamine [periplasm]

87. D-glucosamine transport via PEP:Pyr PTS, periplasmatic
   D-Glucosamine [periplasm] + Phosphoenolpyruvate [cytosol] => D-Glucosamine 6-phosphate [cytosol] + Pyruvate [cytosol]

88. D-glucose diffusion extracellular to periplasm
   D-glucose [extracellular space] <=> D-glucose [periplasm]

89. D-glucose transport via ABC system, periplasmatic, EC 3.6.3.17
   ATP [cytosol] + D-glucose [periplasm] + H2O [cytosol] => ADP [cytosol] + D-glucose [cytosol] + H+ [cytosol] + phosphate [cytosol]

90. D-glucose transport via PEP:Pyr PTS, periplasmatic
   D-glucose [periplasm] + Phosphoenolpyruvate [cytosol] => D-Glucose 6-phosphate [cytosol] + Pyruvate [cytosol]

91. L-glutamine diffusion extracellular to periplasm
   L-glutamine [extracellular space] <=> L-glutamine [periplasm]

92. L-glutamine transport via ABC system, periplasmatic, EC 3.6.3.21
   ATP [cytosol] + L-glutamine [periplasm] + H2O [cytosol] => ADP [cytosol] + L-glutamine [cytosol] + H+ [cytosol] + phosphate [cytosol]

93. L-glutamate diffusion extracellular to periplasm
   L-glutamate [extracellular space] <=> L-glutamate [periplasm]

94. L-glutamate transport via proton symport, reversible, periplasmatic
   L-glutamate [periplasm] + H+ [periplasm] <=> L-glutamate [cytosol] + H+ [cytosol]

95. Major Facilitator (Mfs) Tcdb:2.A.18.6.3, periplasmatic
   L-glutamate [periplasm] + Sodium [periplasm] => L-glutamate [cytosol] + Sodium [cytosol]

96. Glycyl-L-asparagine diffusion extracellular to periplasm
   Glycyl-L-asparagine [extracellular space] <=> Glycyl-L-asparagine [periplasm]

97. Glycyl-L-asparagine transport via ABC system, periplasmatic
   ATP [cytosol] + Glycyl-L-asparagine [periplasm] + H2O [cytosol] => ADP [cytosol] + Glycyl-L-asparagine [cytosol] + H+ [cytosol] + phosphate [cytosol]

98. Glycyl-L-aspartate diffusion extracellular to periplasm
   Glycyl-L-aspartate [extracellular space] <=> Glycyl-L-aspartate [periplasm]

99. Glycyl-L-aspartate transport via ABC system, periplasmatic
   ATP [cytosol] + Glycyl-L-aspartate [periplasm] + H2O [cytosol] => ADP [cytosol] + Glycyl-L-aspartate [cytosol] + H+ [cytosol] + phosphate [cytosol]

100. Glycerol 3-phosphate diffusion extracellular to periplasm
   Glycerol 3-phosphate [extracellular space] <=> Glycerol 3-phosphate [periplasm]

101. glycerol-3-phosphate transport in via proton symport, periplasmatic
   Glycerol 3-phosphate [periplasm] + H+ [periplasm] <=> Glycerol 3-phosphate [cytosol] + H+ [cytosol]

102. Gly-Cys diffusion extracellular to periplasm
   Gly-Cys [extracellular space] <=> Gly-Cys [periplasm]

103. Gly-Cys ABC transporter, periplasmatic
   ATP [cytosol] + Gly-Cys [periplasm] + H2O [cytosol] => ADP [cytosol] + Gly-Cys [cytosol] + H+ [cytosol] + phosphate [cytosol]

104. Glycyl-L-glutamine diffusion extracellular to periplasm
   Glycyl-L-glutamine [extracellular space] <=> Glycyl-L-glutamine [periplasm]

105. Glycyl-L-glutamine transport via ABC system, periplasmatic
   ATP [cytosol] + Glycyl-L-glutamine [periplasm] + H2O [cytosol] => ADP [cytosol] + Glycyl-L-glutamine [cytosol] + H+ [cytosol] + phosphate [cytosol]

106. Glycyl-L-glutamate diffusion extracellular to periplasm
   Glycyl-L-glutamate [extracellular space] <=> Glycyl-L-glutamate [periplasm]

107. Glycyl-L-glutamate transport via ABC system, periplasmatic
   ATP [cytosol] + Glycyl-L-glutamate [periplasm] + H2O [cytosol] => ADP [cytosol] + Glycyl-L-glutamate [cytosol] + H+ [cytosol] + phosphate [cytosol]

108. Glycylleucine diffusion extracellular to periplasm
   Glycylleucine [extracellular space] <=> Glycylleucine [periplasm]

109. Transport of Glycylleucine by the Apical Pept1 Amino Acid Transporters, periplasmatic
   Glycylleucine [periplasm] + H+ [periplasm] => Glycylleucine [cytosol] + H+ [cytosol]

110. Glycyl-L-methionine diffusion extracellular to periplasm
   Glycyl-L-methionine [extracellular space] <=> Glycyl-L-methionine [periplasm]

111. Glycyl-L-methionine transport via ABC system, periplasmatic
   ATP [cytosol] + Glycyl-L-methionine [periplasm] + H2O [cytosol] => ADP [cytosol] + Glycyl-L-methionine [cytosol] + H+ [cytosol] + phosphate [cytosol]

112. Glycylphenylalanine diffusion extracellular to periplasm
   Glycylphenylalanine [extracellular space] <=> Glycylphenylalanine [periplasm]

113. Glycyl-L-phenylalanine transport via ABC system, periplasmatic
   ATP [cytosol] + Glycylphenylalanine [periplasm] + H2O [cytosol] => ADP [cytosol] + Glycylphenylalanine [cytosol] + H+ [cytosol] + phosphate [cytosol]

114. Glycylproline diffusion extracellular to periplasm
   Glycylproline [extracellular space] <=> Glycylproline [periplasm]

115. Glycyl-L-proline transport via ABC system, periplasmatic
   ATP [cytosol] + Glycylproline [periplasm] + H2O [cytosol] => ADP [cytosol] + Glycylproline [cytosol] + H+ [cytosol] + phosphate [cytosol]

116. Glycyl-L-tyrosine diffusion extracellular to periplasm
   Glycyl-L-tyrosine [extracellular space] <=> Glycyl-L-tyrosine [periplasm]

117. Glycyl-L-tyrosine transport via ABC system, periplasmatic
   ATP [cytosol] + Glycyl-L-tyrosine [periplasm] + H2O [cytosol] => ADP [cytosol] + Glycyl-L-tyrosine [cytosol] + H+ [cytosol] + phosphate [cytosol]

118. Water diffusion extracellular to periplasm
   H2O [extracellular space] <=> H2O [periplasm]

119. H2O Transport via Diffusion, periplasmatic
   H2O [periplasm] <=> H2O [cytosol]

120. Mercury (Hg+2) ABC transporter, periplasmatic
   ATP [cytosol] + H2O [cytosol] + Hg2+ [cytosol] => ADP [cytosol] + H+ [cytosol] + Hg2+ [periplasm] + phosphate [cytosol]

121. Hg2+ diffusion extracellular to periplasm
   Hg2+ [extracellular space] <=> Hg2+ [periplasm]

122. Hypoxanthine diffusion extracellular to periplasm
   Hypoxanthine [extracellular space] <=> Hypoxanthine [periplasm]

123. Hypoxanthine Transport, periplasmatic
   Hypoxanthine [periplasm] <=> Hypoxanthine [cytosol]

124. proton diffusion extracellular to periplasm
   H+ [extracellular space] <=> H+ [periplasm]

125. L-isoleucine diffusion extracellular to periplasm
   L-isoleucine [extracellular space] <=> L-isoleucine [periplasm]

126. L-isoleucine transport via ABC system, periplasmatic
   ATP [cytosol] + H2O [cytosol] + L-isoleucine [periplasm] => ADP [cytosol] + H+ [cytosol] + L-isoleucine [cytosol] + phosphate [cytosol]

127. L-isoleucine reversible transport via proton symport, periplasmatic
   H+ [periplasm] + L-isoleucine [periplasm] <=> H+ [cytosol] + L-isoleucine [cytosol]

128. potassium diffusion extracellular to periplasm
   potassium [extracellular space] <=> potassium [periplasm]

129. potassium transport via uniport reversible (facilitated diffusion), periplasmatic
   potassium [periplasm] <=> potassium [cytosol]

130. potassium proton antiporter irreversible, periplasmatic
   H+ [periplasm] + potassium [cytosol] => H+ [cytosol] + potassium [periplasm]

131. Lactulose diffusion extracellular to periplasm
   Lactulose [extracellular space] <=> Lactulose [periplasm]

132. Lactulose transport via proton symport, periplasmatic
   H+ [periplasm] + Lactulose [periplasm] <=> H+ [cytosol] + Lactulose [cytosol]

133. D-lactate diffusion extracellular to periplasm
   D-lactate [extracellular space] <=> D-lactate [periplasm]

134. D-Lactate Transport via Proton Symport, periplasmatic
   H+ [periplasm] + D-lactate [periplasm] <=> H+ [cytosol] + D-lactate [cytosol]

135. L-lactate diffusion extracellular to periplasm
   L-lactate [extracellular space] <=> L-lactate [periplasm]

136. L-Lactate Reversible Transport via Proton Symport, periplasmatic
   H+ [periplasm] + L-lactate [periplasm] <=> H+ [cytosol] + L-lactate [cytosol]

137. Lactose diffusion extracellular to periplasm
   Lactose [extracellular space] <=> Lactose [periplasm]

138. lactose transport via ABC system (import), periplasmatic
   ATP [cytosol] + H2O [cytosol] + Lactose [periplasm] => ADP [cytosol] + H+ [cytosol] + Lactose [cytosol] + phosphate [cytosol]

139. L-leucine diffusion extracellular to periplasm
   L-leucine [extracellular space] <=> L-leucine [periplasm]

140. L-leucine transport via ABC system, periplasmatic
   ATP [cytosol] + H2O [cytosol] + L-leucine [periplasm] => ADP [cytosol] + H+ [cytosol] + L-leucine [cytosol] + phosphate [cytosol]

141. L-leucine reversible transport via proton symport, periplasmatic
   H+ [periplasm] + L-leucine [periplasm] <=> H+ [cytosol] + L-leucine [cytosol]

142. L-lysine diffusion extracellular to periplasm
   L-lysine [extracellular space] <=> L-lysine [periplasm]

143. L-lysine reversible transport via proton symport, periplasmatic
   H+ [periplasm] + L-lysine [periplasm] <=> H+ [cytosol] + L-lysine [cytosol]

144. Maltose diffusion extracellular to periplasm
   Maltose [extracellular space] <=> Maltose [periplasm]

145. maltose transport via PEP:Pyr PTS, periplasmatic
   Maltose [periplasm] + Phosphoenolpyruvate [cytosol] => Maltose 6-phosphate [cytosol] + Pyruvate [cytosol]

146. (S)-malate(2-) diffusion extracellular to periplasm
   L-malate [extracellular space] <=> L-malate [periplasm]

147. na1[c]/malate symporter, periplasmatic
   L-malate [periplasm] + Sodium [periplasm] <=> L-malate [cytosol] + Sodium [cytosol]

148. L-malate reversible transport via proton symport, periplasmatic
   H+ [periplasm] + L-malate [periplasm] <=> H+ [cytosol] + L-malate [cytosol]

149. mannotriose (beta-1,4) diffusion extracellular to periplasm
   mannotriose (beta-1,4) [extracellular space] <=> mannotriose (beta-1,4) [periplasm]

150. mannotriose transport via ABC transporter, periplasmatic
   ATP [cytosol] + H2O [cytosol] + mannotriose (beta-1,4) [periplasm] => ADP [cytosol] + H+ [cytosol] + mannotriose (beta-1,4) [cytosol] + phosphate [cytosol]

151. D-Mannose diffusion extracellular to periplasm
   D-Mannose [extracellular space] <=> D-Mannose [periplasm]

152. D-mannose transport via PEP:Pyr PTS, periplasmatic
   D-Mannose [periplasm] + Phosphoenolpyruvate [cytosol] => D-Mannose 6-phosphate [cytosol] + Pyruvate [cytosol]

153. L-methionyl-L-alanine diffusion extracellular to periplasm
   L-methionyl-L-alanine [extracellular space] <=> L-methionyl-L-alanine [periplasm]

154. L-methionyl-L-alanine transport via ABC system, periplasmatic
   ATP [cytosol] + H2O [cytosol] + L-methionyl-L-alanine [periplasm] => ADP [cytosol] + H+ [cytosol] + L-methionyl-L-alanine [cytosol] + phosphate [cytosol]

155. L-methionine-R-sulfoxide diffusion extracellular to periplasm
   L-methionine-R-sulfoxide [extracellular space] <=> L-methionine-R-sulfoxide [periplasm]

156. L-methionine R-oxide transport via ABC system, periplasmatic
   ATP [cytosol] + H2O [cytosol] + L-methionine-R-sulfoxide [periplasm] => ADP [cytosol] + H+ [cytosol] + L-methionine-R-sulfoxide [cytosol] + phosphate [cytosol]

157. L-Methionine Sulfoxide diffusion extracellular to periplasm
   L-Methionine Sulfoxide [extracellular space] <=> L-Methionine Sulfoxide [periplasm]

158. L-methionine S-oxide transport via ABC system, periplasmatic
   ATP [cytosol] + H2O [cytosol] + L-Methionine Sulfoxide [periplasm] => ADP [cytosol] + H+ [cytosol] + L-Methionine Sulfoxide [cytosol] + phosphate [cytosol]

159. D-Methionine diffusion extracellular to periplasm
   D-Methionine [extracellular space] <=> D-Methionine [periplasm]

160. D-methionine transport via ABC system, periplasmatic
   ATP [cytosol] + H2O [cytosol] + D-Methionine [periplasm] => ADP [cytosol] + H+ [cytosol] + D-Methionine [cytosol] + phosphate [cytosol]

161. L-methionine diffusion extracellular to periplasm
   L-methionine [extracellular space] <=> L-methionine [periplasm]

162. L-methionine transport via ABC system, periplasmatic
   ATP [cytosol] + H2O [cytosol] + L-methionine [periplasm] => ADP [cytosol] + H+ [cytosol] + L-methionine [cytosol] + phosphate [cytosol]

163. magnesium diffusion extracellular to periplasm
   magnesium [extracellular space] <=> magnesium [periplasm]

164. magnesium transport via ABC system, periplasmatic
   ATP [cytosol] + H2O [cytosol] + magnesium [periplasm] => ADP [cytosol] + H+ [cytosol] + magnesium [cytosol] + phosphate [cytosol]

165. magnesium transport in/out via permease (no H+), periplasmatic
   magnesium [cytosol] <=> magnesium [periplasm]

166. Mn2+ diffusion extracellular to periplasm
   Mn2+ [extracellular space] <=> Mn2+ [periplasm]

167. manganese transport via ABC system, periplasmatic
   ATP [cytosol] + H2O [cytosol] + Mn2+ [periplasm] => ADP [cytosol] + H+ [cytosol] + Mn2+ [cytosol] + phosphate [cytosol]

168. D-Mannitol diffusion extracellular to periplasm
   D-Mannitol [extracellular space] <=> D-Mannitol [periplasm]

169. mannitol transport via PEP:Pyr PTS, periplasmatic
   D-Mannitol [periplasm] + Phosphoenolpyruvate [cytosol] => D-Mannitol 1-phosphate [cytosol] + Pyruvate [cytosol]

170. Menaquinone 7 diffusion extracellular to periplasm
   Menaquinone 7 [extracellular space] <=> Menaquinone 7 [periplasm]

171. Menaquinone secretion (menaquinone 7), periplasmatic
   Menaquinone 7 [periplasm] => Menaquinone 7 [cytosol]

172. Sodium diffusion extracellular to periplasm
   Sodium [extracellular space] <=> Sodium [periplasm]

173. Nicotinic acid transport by proton symport reversible, periplasmatic
   H+ [cytosol] + Nicotinate [cytosol] <=> H+ [periplasm] + Nicotinate [periplasm]

174. Nicotinate diffusion extracellular to periplasm
   Nicotinate [extracellular space] <=> Nicotinate [periplasm]

175. sodium transport out via proton antiport, periplasmatic
   H+ [periplasm] + Sodium [cytosol] => H+ [cytosol] + Sodium [periplasm]

176. Nitrosochloramphenicol diffusion extracellular to periplasm
   Nitrosochloramphenicol [extracellular space] <=> Nitrosochloramphenicol [periplasm]

177. Nitrosochloramphenicol transport, reversible, hypothetical reaction, periplasmatic
   Nitrosochloramphenicol [periplasm] <=> Nitrosochloramphenicol [cytosol]

178. Transport of Ammonium ion, periplasmatic
   Ammonium [periplasm] <=> Ammonium [cytosol]

179. Ammonium diffusion extracellular to periplasm
   Ammonium [extracellular space] <=> Ammonium [periplasm]

180. Nitrite diffusion extracellular to periplasm
   Nitrite [extracellular space] <=> Nitrite [periplasm]

181. nitrite transport in via proton symport, irreversible, periplasmatic
   H+ [periplasm] + Nitrite [periplasm] => H+ [cytosol] + Nitrite [cytosol]

182. Nitrate diffusion extracellular to periplasm
   Nitrate [extracellular space] <=> Nitrate [periplasm]

183. nitrate transport in via proton symport, periplasmatic
   H+ [periplasm] + Nitrate [periplasm] => H+ [cytosol] + Nitrate [cytosol]

184. Nitrazepam, Benzalin, Neozepam diffusion extracellular to periplasm
   Nitrazepam, Benzalin, Neozepam [extracellular space] <=> Nitrazepam, Benzalin, Neozepam [periplasm]

185. Nitrazepam transport, reversible, hypothetical reaction, periplasmatic
   Nitrazepam, Benzalin, Neozepam [periplasm] <=> Nitrazepam, Benzalin, Neozepam [cytosol]

186. O2 transport in via diffusion, periplasmatic
   O2 [periplasm] => O2 [cytosol]

187. O2 diffusion extracellular to periplasm
   O2 [extracellular space] <=> O2 [periplasm]

188. Lead diffusion extracellular to periplasm
   Lead [extracellular space] <=> Lead [periplasm]

189. Lead (Pb+2) ABC transporter, periplasmatic
   ATP [cytosol] + H2O [cytosol] + Lead [cytosol] => ADP [cytosol] + H+ [cytosol] + Lead [periplasm] + phosphate [cytosol]

190. Protoheme diffusion extracellular to periplasm
   Protoheme [extracellular space] <=> Protoheme [periplasm]

191. Heme transport via ABC system, periplasmatic
   ATP [cytosol] + H2O [cytosol] + Protoheme [periplasm] => ADP [cytosol] + H+ [cytosol] + Protoheme [cytosol] + phosphate [cytosol]

192. L-phenylalanine diffusion extracellular to periplasm
   L-phenylalanine [extracellular space] <=> L-phenylalanine [periplasm]

193. L-phenylalanine reversible transport via proton symport, periplasmatic
   H+ [periplasm] + L-phenylalanine [periplasm] <=> H+ [cytosol] + L-phenylalanine [cytosol]

194. Transport of Orthophosphate, periplasmatic
   H+ [periplasm] + phosphate [periplasm] <=> H+ [cytosol] + phosphate [cytosol]

195. hydrogenphosphate diffusion extracellular to periplasm
   phosphate [extracellular space] <=> phosphate [periplasm]

196. (R)-Pantothenate diffusion extracellular to periplasm
   (R)-Pantothenate [extracellular space] <=> (R)-Pantothenate [periplasm]

197. Pantothenate sodium symporter, periplasmatic
   Sodium [periplasm] + (R)-Pantothenate [periplasm] => Sodium [cytosol] + (R)-Pantothenate [cytosol]

198. Propionate transport via proton symport reversible, periplasmatic
   H+ [cytosol] + Propionate [cytosol] <=> H+ [periplasm] + Propionate [periplasm]

199. propionate diffusion extracellular to periplasm
   Propionate [extracellular space] <=> Propionate [periplasm]

200. Diphosphate export via proton symport, periplasmatic
   H+ [cytosol] + Diphosphate [cytosol] => H+ [periplasm] + Diphosphate [periplasm]

201. Diphosphate diffusion extracellular to periplasm
   Diphosphate [extracellular space] <=> Diphosphate [periplasm]

202. L-proline diffusion extracellular to periplasm
   L-proline [extracellular space] <=> L-proline [periplasm]

203. proline transporter, periplasmatic
   Sodium [periplasm] + L-proline [periplasm] <=> Sodium [cytosol] + L-proline [cytosol]

204. Salicin diffusion extracellular to periplasm
   Salicin [extracellular space] <=> Salicin [periplasm]

205. salicin transport via PEP:Pyr PTS, periplasmatic
   Phosphoenolpyruvate [cytosol] + Salicin [periplasm] => Pyruvate [cytosol] + Salicin 6-phosphate [cytosol]

206. D-glucitol diffusion extracellular to periplasm
   D-glucitol [extracellular space] <=> D-glucitol [periplasm]

207. D sorbitol transport via PEPPyr PTS, periplasmatic
   Phosphoenolpyruvate [cytosol] + D-glucitol [periplasm] => Pyruvate [cytosol] + D-Sorbitol 6-phosphate [cytosol]

208. L-serine diffusion extracellular to periplasm
   L-serine [extracellular space] <=> L-serine [periplasm]

209. L-serine reversible transport via proton symport, periplasmatic
   H+ [periplasm] + L-serine [periplasm] <=> H+ [cytosol] + L-serine [cytosol]

210. Siroheme diffusion extracellular to periplasm
   Siroheme [extracellular space] <=> Siroheme [periplasm]

211. Siroheme transport via ABC system, periplasmatic
   ATP [cytosol] + H2O [cytosol] + Siroheme [periplasm] => ADP [cytosol] + H+ [cytosol] + phosphate [cytosol] + Siroheme [cytosol]

212. sulfate diffusion extracellular to periplasm
   sulfate [extracellular space] <=> sulfate [periplasm]

213. sulfate transport in via proton symport, periplasmatic
   H+ [periplasm] + sulfate [periplasm] <=> H+ [cytosol] + sulfate [cytosol]

214. Spermidine diffusion extracellular to periplasm
   Spermidine [extracellular space] <=> Spermidine [periplasm]

215. spermidine transport via ABC system, periplasmatic, EC 3.6.3.31
   ATP [cytosol] + H2O [cytosol] + Spermidine [periplasm] => ADP [cytosol] + H+ [cytosol] + phosphate [cytosol] + Spermidine [cytosol]

216. Succinate diffusion extracellular to periplasm
   Succinate [extracellular space] <=> Succinate [periplasm]

217. succinate transport via proton symport, periplasmatic
   H+ [periplasm] + Succinate [periplasm] <=> H+ [cytosol] + Succinate [cytosol]

218. Sucrose diffusion extracellular to periplasm
   Sucrose [extracellular space] <=> Sucrose [periplasm]

219. sucrose transport via PEP:Pyr PTS, periplasmatic
   Phosphoenolpyruvate [cytosol] + Sucrose [periplasm] => Pyruvate [cytosol] + Sucrose 6-phosphate [cytosol]

220. Thiamin diffusion extracellular to periplasm
   Thiamin [extracellular space] <=> Thiamin [periplasm]

221. thiamine transport via ABC system, periplasmatic
   ATP [cytosol] + H2O [cytosol] + Thiamin [periplasm] => ADP [cytosol] + H+ [cytosol] + phosphate [cytosol] + Thiamin [cytosol]

222. Thiamine Transport in via Proton Antiport, periplasmatic
   H+ [cytosol] + Thiamin [periplasm] <=> H+ [periplasm] + Thiamin [cytosol]

223. Trehalose diffusion extracellular to periplasm
   Trehalose [extracellular space] <=> Trehalose [periplasm]

224. trehalose transport via PEP:Pyr PTS, periplasmatic, EC 2.7.1.69
   Phosphoenolpyruvate [cytosol] + Trehalose [periplasm] => Pyruvate [cytosol] + alpha,alpha-Trehalose 6-phosphate [cytosol]

225. L-tryptophan diffusion extracellular to periplasm
   L-tryptophan [extracellular space] <=> L-tryptophan [periplasm]

226. L-tryptophan reversible transport via proton symport, periplasmatic
   H+ [periplasm] + L-tryptophan [periplasm] <=> H+ [cytosol] + L-tryptophan [cytosol]

227. tetradecanoate (n-C14:0) diffusion extracellular to periplasm
   tetradecanoate (n-C14:0) [extracellular space] <=> tetradecanoate (n-C14:0) [periplasm]

228. Tetradecanoate transport via proton symport, periplasmatic
   H+ [periplasm] + tetradecanoate (n-C14:0) [periplasm] => H+ [cytosol] + tetradecanoate (n-C14:0) [cytosol]

229. L-tyrosine diffusion extracellular to periplasm
   L-tyrosine [extracellular space] <=> L-tyrosine [periplasm]

230. uracil diffusion extracellular to periplasm
   uracil [extracellular space] <=> uracil [periplasm]

231. uracil transport in via proton symport reversible, periplasmatic
   H+ [periplasm] + uracil [periplasm] <=> H+ [cytosol] + uracil [cytosol]

232. L-valine diffusion extracellular to periplasm
   L-valine [extracellular space] <=> L-valine [periplasm]

233. L-valine transport via ABC system, periplasmatic
   ATP [cytosol] + H2O [cytosol] + L-valine [periplasm] => ADP [cytosol] + H+ [cytosol] + phosphate [cytosol] + L-valine [cytosol]

234. L-valine reversible transport via proton symport, periplasmatic
   H+ [periplasm] + L-valine [periplasm] <=> H+ [cytosol] + L-valine [cytosol]

235. Zinc diffusion extracellular to periplasm
   Zinc [extracellular space] <=> Zinc [periplasm]

236. zinc transport via ABC system, periplasmatic, EC 3.6.3.5
   ATP [cytosol] + H2O [cytosol] + Zinc [periplasm] => ADP [cytosol] + H+ [cytosol] + phosphate [cytosol] + Zinc [cytosol]

Subsystem: Transport, periplasmatic